# Taurine and hypotaurine metabolism - Brachyspira intermedia
KEGG pathway bip00430
Organism: Brachyspira intermedia (Prokaryotes > Bacteria > Spirochaetota > Brachyspira)
Projected from a reference pathway through KEGG orthologs, so not all of it need apply to this organism.
Class: Metabolism > Metabolism of other amino acids

Phosphate acetyltransferase-acetate kinase pathway, acetyl-CoA => acetate (module M00579, complete in this genome)
1) Acetyl-CoA <=> Acetyl phosphate. Acetyl-CoA + Orthophosphate <=> CoA + Acetyl phosphate (R00230, EC 2.3.1.8). Catalysed by phosphate acetyltransferase: Bint_1300.
2) Acetyl phosphate <=> Acetate. ATP + Acetate <=> ADP + Acetyl phosphate (R00315, EC 2.7.2.1). Catalysed by acetate kinase: ackA (Bint_1716).

Further reactions
  Taurine => 5-L-Glutamyl-taurine. (5-L-Glutamyl)-peptide + Taurine <=> Peptide + 5-L-Glutamyl-taurine (R01687, EC 2.3.2.2). Catalysed by gamma-glutamyltranspeptidase / glutathione hydrolase: ggt (Bint_1826).

Modules complete in this genome
  Phosphate acetyltransferase-acetate kinase pathway, acetyl-CoA => acetate (M00579)
